Reactions with no subsystem in Megasphaera sp. BL7 & NM10 (metagenomic species pangenome msp_0197) (part 2 of 3)
Subsystem of Gut microbiome atlas model msp_0197, a genome-scale metabolic model of Megasphaera sp. BL7 & NM10 (metagenomic species pangenome msp_0197). It holds 484 reactions.

reaction | equation | compartment | EC | gene rule | PMID
isopentadecanoyl-1-acylglycerol-3-phosphate O-acyltransferase | fa3coa + 1-isopentadecanoyl-sn-glycerol 3-phosphate => CoA + 1,2-diisopentadecanoyl-sn-glycerol 3-phosphate | cytosol | 2.3.1.51 | - | -
anteisopentadecanoyl-glycerol-3-phosphate O-acyltransferase | Glycerol-3-phosphate + fa4coa => CoA + 1-anteisopentadecanoyl-sn-glycerol 3-phosphate | cytosol | 2.3.1.15 | - | -
anteisopentadecanoyl-1-acylglycerol-3-phosphate O-acyltransferase | fa4coa + 1-anteisopentadecanoyl-sn-glycerol 3-phosphate => CoA + 1,2-dianteisopentadecanoyl-sn-glycerol 3-phosphate | cytosol | 2.3.1.51 | - | -
isohexadecanoyl-glycerol-3-phosphate O-acyltransferase | Glycerol-3-phosphate + fa6coa => CoA + 1-isohexadecanoyl-sn-glycerol 3-phosphate | cytosol | 2.3.1.15 | - | -
isohexadecanoyl-1-acylglycerol-3-phosphate O-acyltransferase | fa6coa + 1-isohexadecanoyl-sn-glycerol 3-phosphate => CoA + 1,2-diisohexadecanoyl-sn-glycerol 3-phosphate | cytosol | 2.3.1.51 | - | -
fatty-acid-CoA ligase (octadecanoate transport via vectoral Co-A coupling) | ATP + CoA + H+ + ocdca => PPi + AMP + strcoa | cytosol | 6.2.1.3 | - | -
stearoyl-1-acylglycerol-3-phosphate O-acyltransferase | strcoa + 1-octadecanoyl-sn-glycerol 3-phosphate => CoA + 1,2-dioctadecanoyl-sn-glycerol 3-phosphate | cytosol | 2.3.1.51 | - | -
fatty-acid-CoA ligase (hexadecenoate transport via vectoral Co-A coupling) | ATP + CoA + H+ + hexadecenoate => PPi + AMP + Hexadecenoyl-CoA | cytosol | 6.2.1.3 | - | -
myristoyl-1-acylglycerol-3-phosphate O-acyltransferase | Myristoyl-CoA + 1-tetradecanoyl-sn-glycerol 3-phosphate => CoA + 1,2-ditetradecanoyl-sn-glycerol 3-phosphate | cytosol | 2.3.1.51 | - | -
fatty-acid-CoA ligase (octadecenoate transport via vectoral Co-A coupling) | ATP + CoA + H+ + octadecenoate => PPi + AMP + Octadecenoyl-CoA | cytosol | 6.2.1.3 | - | -
Lysophospholipase L1 (2-acylglycerophosphotidate, n-C14:1) (periplasm) | H2O + 1-tetradec-7-enoyl-sn-glycerol 3-phosphate => H+ + Glycerol-3-phosphate + tetradecenoate | cytosol | 3.1.1.5 | - | -
fatty-acid-CoA ligase (tetradecenoate transport via vectoral Co-A coupling) | ATP + CoA + H+ + tetradecenoate => PPi + AMP + Tetradecenoyl-CoA | cytosol | 6.2.1.3 | - | -
1-tetradecanoyl-sn-glycerol 3-phosphate O-acyltransferase (n-C12:0) | Dodecanoyl-ACP + 1-dodecanoyl-sn-glycerol 3-phosphate => ACP + 1,2-didodecanoyl-sn-glycerol 3-phosphate | cytosol | 2.3.1.51 | - | -
Lysophospholipase L1 (2-acylglycerophosphotidate, n-C12:0) (periplasm) | H2O + 1-dodecanoyl-sn-glycerol 3-phosphate => H+ + Glycerol-3-phosphate + ddca | cytosol | 3.1.1.5 | - | -
fatty-acid-CoA ligase (dodecanoate transport via vectoral Co-A coupling) | ATP + CoA + H+ + ddca => PPi + AMP + Lauroyl-CoA | cytosol | 6.2.1.3 | - | -
Glycerone phosphate phosphohydrolase (alkaline optimum) | H2O + Glycerone-phosphate => Phosphate + H+ + Glycerone | cytosol | 3.1.3.1 | - | -
Dethiobiotin:sulfur sulfurtransferase | 2 S + Dethiobiotin => BIOT + H2S | cytosol | 2.8.1.6 | - | -
Biotin:apo-[acetyl-CoA:carbondioxide ligase (ADP-forming)] ligase | ATP + H+ + BIOT + Apo-[acetyl-CoA carboxylase] => PPi + AMP + Holo-[acetyl-CoA carboxylase] | cytosol | 6.3.4.15 | - | -
D-Galactose:NAD+ 1-oxidoreductase | NADH + Dulcose => NAD + 3 H+ + Galactose | cytosol | 1.1.1.21 | - | -
D-Galactose:NADP+ 1-oxidoreductase | NADPH + Dulcose => NADP + 3 H+ + Galactose | cytosol | 1.1.1.21 | - | -
2-Methylpropanoyl-CoA CoA-carbonylmutase | Isobutyryl-CoA <=> Butyryl-CoA | cytosol | 5.4.99.13 | - | -
sn-Glycero-3-phospho-1-inositol glycerophosphohydrolase | H2O + sn-glycero-3-Phospho-1-inositol => Glycerol-3-phosphate + L-Inositol | cytosol | 3.1.4.44, 3.1.4.46 | - | -
5-Methyltetrahyfrofolate:(acceptor) oxidoreductase | 5-10-Methylenetetrahydrofolate + FADH2 <=> FAD + 5-Methyltetrahydrofolate | cytosol | 1.5.1.20, 1.7.99.5 | - | -
Phenol sulfate sulfohydrolase | H2O + Arylsulfate => Sulfate + H+ + Phenol | cytosol | 3.1.6.1 | - | -
Sulfate adenyltransferase | H2O + ATP + GTP + Sulfate => Phosphate + PPi + GDP + APS | cytosol | 2.7.7.4 | - | -
S-(5-deoxy-D-ribos-5-yl)-L-homocysteine homocysteine-lyase | H2O + S-Ribosylhomocysteine => D-Ribose + Homocysteine | cytosol | 4.4.1.21 | - | -
N-D-ribosylpurine ribohydrolase | H2O + Nebularine <=> D-Ribose + Purine | cytosol | 3.2.2.1 | - | -
Purine nucleoside:orthophosphate ribosyltransferase | Phosphate + H+ + Nebularine <=> Purine + Ribose 1-phosphate | cytosol | 2.4.2.1 | - | -
Pyrimidine-nucleoside:orthophosphate alpha-D-ribosyltransferase | Phosphate + N-D-Ribosylpyrimidine <=> Pyrimidine + Ribose 1-phosphate | cytosol | 2.4.2.2 | - | -
citrate hydro-lyase | Citrate <=> Isocitrate | cytosol | 4.2.1.3 | - | -
ATP:cellobiose 6-phosphotransferase | ATP + CELB => ADP + cellobiose 6-phoshate | cytosol | 2.7.1.85 | - | -
Lactose 6-phosphate galactohydrolase | H2O + Lactose-6-phosphate => Phosphate + H+ + LACT | cytosol | 3.2.1.23 | - | -
Lactose galactohydrolase | H2O + LACT => D-Glucose + Galactose | cytosol | 3.2.1.108, 3.2.1.23 | - | -
Amylomaltase (maltohexaose) | Maltose + Maltohexaose <=> D-Glucose + Maltoheptaose | cytosol | 2.4.1.25 | - | -
Glucokinase | ATP + D-Glucose => ADP + beta-D-Glucose 6-phosphate | cytosol | 2.7.1.2 | - | -
beta-glucosidase (methyl-alpha-D-glucoside) | H2O + alpha-Methyl-D-glucoside <=> D-Glucose + Methanol | cytosol | 3.2.1.21 | - | -
beta-glucosidase | H2O + beta-Methylglucoside <=> D-Glucose + Methanol | cytosol | 3.2.1.21 | - | -
Protein-L-glutamate-O4-methyl-ester acylhydrolase | H2O + Protein glutamate methyl ester <=> H+ + Methanol + Protein glutamate | cytosol | 3.1.1.61 | - | -
S-Adenosyl-L-methionine:protein-L-glutamate O-methyltransferase | S-Adenosyl-L-methionine + Protein glutamate => S-Adenosyl-homocysteine + Protein glutamate methyl ester | cytosol | 2.1.1.80 | - | -
butanoate:NAD+ delta2-oxidoreductase | NADH + H+ + 2-Butenoate => NAD + Butyrate | cytosol | 1.3.1.31 | - | -
Dihydrolipoamide:NAD+ oxidoreductase | NAD + Dihydrolipoamide <=> NADH + H+ + Lipoamide | cytosol | 1.8.1.4 | - | -
Isomaltose 6-alpha-D-glucanohydrolase | H2O + Brachiose => 2 D-Glucose | cytosol | 3.2.1.10 | - | -
3-Hydroxy-2-methylpropanoate:NAD+ oxidoreductase | NADH + H+ + 3-Oxo-2-methylpropanoate => NAD + 3-Hydroxyisobutyrate | cytosol | 1.1.1.31, 1.1.1.35 | - | -
succinyl-CoA:3-hydroxy-3-methylglutarate CoA-transferase | Succinyl-CoA + Meglutol <=> Succinate + HMG-CoA | cytosol | 2.8.3.13 | - | -
Pyrimidine-5'-nucleotide phosphoribo(deoxyribo)hydrolase | H2O + Pyrimidine 5'-nucleotide => 3 H+ + ribose-5-phosphate + Pyrimidine | cytosol | 3.2.2.10 | - | -
Shikimate:NADP+ 5-oxidoreductase | NADPH + H+ + 5-Dehydroshikimate => NADP + Shikimate | cytosol | 1.1.1.25 | - | -
Allantoin amidohydrolase | H2O + Allantoin => H+ + Allantoate | cytosol | 3.5.2.5 | - | -
Lactaldehyde:NAD+ 1-oxidoreductase | NADH + H+ + 2-Oxopropanal => NAD + Lactaldehyde | cytosol | 1.1.1.21 | - | -
Propane-1,2-diol:NAD+ 1-oxidoreductase | NADPH + H+ + Lactaldehyde => NADP + 1,2-Propanediol | cytosol | 1.1.1.21 | - | -
ATP:D-hexose 6-phosphotransferase | ATP + D-Hexose => ADP + D-Hexose 6-phosphate | cytosol | 2.7.1.1 | - | -
D-O-Phosphoserine phosphohydrolase | H2O + D-O-Phosphoserine => Phosphate + H+ + D-Serine | cytosol | 3.1.3.3 | - | -
ATP:D-hexose 6-phosphotransferase | ATP + Sorbitol => ADP + Sorbitol 6-phosphate | cytosol | 2.7.1.1 | - | -
2-Propyn-1-al:NAD+ oxidoreductase | H2O + NAD + 2-Propyn-1-al => NADH + 2 H+ + Propynoate | cytosol | 1.2.1.3 | - | -
dTDPglucose 4-epimerase | dTDPglucose <=> dTDP-galactose | cytosol | 5.1.3.2 | - | -
2-Acetolactate methylmutase | 2-Oxo-3-hydroxyisovalerate => ALCTT | cytosol | 5.4.99.3, 1.1.1.86 | - | -
2-Acetolactate carboxy-lyase | H+ + ALCTT <=> CO2 + ACTN | cytosol | 4.1.1.5 | - | -
3'-Ribonucleotide phosphohydrolase | H2O + 3'-Ribonucleotide => Phosphate + H+ + Ribonucleoside | cytosol | 3.1.3.6 | - | -
Nucleoside-2',3'-cyclic-phosphate 3'-nucleotidohydrolase | H2O + 2',3'-Cyclic nucleotide => Nucleoside 3'-phosphate | cytosol | 3.1.4.16 | - | -
Galactosylglycerol galactohydrolase | H2O + Galactosylglycerol => Glycerol + Galactose | cytosol | 3.2.1.23 | - | -
(S,S)-Butane-2,3-diol:NAD+ oxidoreductase | NAD + (S,S)-2,3-Butanediol <=> NADH + H+ + (S)-Acetoin | cytosol | 1.1.1.76 | - | -
ATP:hygromycin-B 7''-O-phosphotransferase | ATP + Hygromycin B => ADP + 7''-O-Phosphohygromycin | cytosol | 2.7.1.119 | - | -
N-Acetylmuramoyl-Ala amidohydrolase | H2O + N-Acetylmuramoyl-Ala <=> L-Alanine + N-Acetyl-D-muramoate | cytosol | 3.5.1.28 | - | -
g-glutamyltransferase | L-Alanine + GSH <=> Cys-Gly + 5-L-Glutamyl-L-alanine | cytosol | 2.3.2.2 | - | -
N-Acetylmuramoyl-Ala amidohydrolase | H2O + N-Acetylmuramoyl-Ala <=> L-Alanine + N-Acetylmuramate | cytosol | 3.5.1.28 | - | -
Trihexosylceramide N-acetylhexosaminohydrolase | H2O + Globoside => N-Acetyl-D-chondrosamine + Trihexosylceramide | cytosol | 3.2.1.52 | - | -
3-Phospho-D-erythronate hydro-lyase | 3-Phospho-D-erythronate <=> H2O + Phosphoenol-4-deoxy-3-tetrulosonate | cytosol | 4.2.1.11 | - | -
(S)-4-Amino-5-oxopentanoate:NADP+ 5-oxidoreductase | NADP + Phosphate + L-Glutamate1-semialdehyde <=> NADPH + L-Glutamyl 1-phosphate | cytosol | 1.2.1.41 | - | -
Glycoprotein-N-acetyl-D-glucosaminyl-phospho-D-mannose | H2O + Glycoprotein N-acetyl-D-glucosaminyl-phospho-D-mannose => N-Acetyl-D-glucosamine + Glycoprotein phospho-D-mannose | cytosol | 3.1.4.45 | - | -
beta-D-Galactopyranosyl-(13)-N-acetyl-D-hexosamine:phosphate | Phosphate + H+ + Lacto-N-biose <=> N-Acetyl-D-glucosamine + D-Galactose 1-phosphate | cytosol | 2.4.1.211 | - | -
1-(1-Alkenyl)-sn-glycero-3-phosphocholine acylhydrolase | H2O + 1-Alkenylglycerophosphocholine => H+ + Glycerophosphocholine + Alkenate | cytosol | 3.1.1.5 | - | -
ATP:L-methione S-adenosyltransferase | H2O + ATP + Selenomethionine <=> Phosphate + PPi + Se-Adenosylselenomethionine | cytosol | 2.5.1.6 | - | -
dTDP-6-deoxy-L-mannose:NADP+ 4-oxidoreductase | NADPH + H+ + GDP-4-oxo-L-rhamnose => NADP + GDP-L-rhamnose | cytosol | 1.1.1.133 | - | -
rxn03282 | NAD + 5beta-Cholestane-3alpha,7alpha,26-triol <=> NADH + H+ + 3alpha,7alpha-Dihydroxy-5beta-cholestan-26-al | cytosol | 1.1.1.1 | - | -
3alpha,7alpha-Dihydroxy-5beta-cholestan-26-al:NAD+ oxidoreductase | H2O + NAD + 3alpha,7alpha-Dihydroxy-5beta-cholestan-26-al => NADH + 2 H+ + 3alpha,7alpha-Dihydroxy-5beta-cholestanate | cytosol | 1.2.1.3 | - | -
Se-Adenosylselenohomocysteine hydrolase | H2O + Se-Adenosylselenohomocysteine <=> Adenosine + Selenohomocysteine | cytosol | 3.3.1.1 | - | -
Undecaprenyl-diphospho-N-acetylmuramoyl-(N-acetylglucosamine)- | ATP + NH3 + Undecaprenyl-diphospho-N-acetylmuramoyl--N-acetylglucosamine-L-ala-D-glu-meso-2-6-diaminopimeloyl-D-ala-D-ala => ADP + Phosphate + H+ + Undecaprenyl-diphospho-N-acetylmuramoyl-(N-acetylglucosamine)-L-alanyl-D-glutaminyl-meso-2,6-diaminopimeloyl-D-alanyl-D-alanine | cytosol | 6.3.1.2 | - | -
Gal-beta1->3GalNAc-beta1->4Gal-beta1->4Glc-beta1->1'Cer | H2O + GA1 => Galactose + GA2 | cytosol | 3.2.1.23 | - | -
beta-D-Galactosyl-1,4-beta-D-glucosylceramide | H2O + GA2 => N-Acetyl-D-chondrosamine + LacCer | cytosol | 3.2.1.52 | - | -
rxn03548 | trans-3-Chloro-2-propene-1-ol => 2 H+ + 3-Chloroallyl aldehyde | cytosol | 1.1.1.1 | - | -
ADPglucose:sn-glycerol-3-phosphate 2-beta-D-glucosyltransferase | H2O + 3-Chloroallyl aldehyde => 3 H+ + cis-3-Chloroacrylic acid | cytosol | 1.2.1.3 | - | -
rxn03549 | cis-3-Chloro-2-propene-1-ol => 2 H+ + 3-Chloroallyl aldehyde | cytosol | 1.1.1.1 | - | -
trans-hexaprenyltranstransferase | Isopentenyldiphosphate + all-trans-Hexaprenyl diphosphate => PPi + all-trans-Heptaprenyl diphosphate | cytosol | 2.5.1.30 | - | -
UDPMurAc(oyl-L-Ala-D-gamma-Glu-L-Lys-D-Ala-D-Ala):undecaprenyl- | Undecaprenylphosphate + UDP-N-acetylmuramoyl-L-alanyl-D-glutamyl-L-lysyl-D-alanyl-D-alanine <=> UMP + N-acetylmuramoyl-L-alanyl-D-glutamyl-L-lysyl-D-alanyl-D-alanine-diphosphoundecaprenol | cytosol | 2.7.8.13 | - | -
UDP-N-acetylglucosamine-N-acetylmuramyl-(pentapeptide)pyrophosphoryl-undecaprenol N-acetylglucosamine transferase | UDP-N-acetylglucosamine + N-acetylmuramoyl-L-alanyl-D-glutamyl-L-lysyl-D-alanyl-D-alanine-diphosphoundecaprenol <=> UDP + Undecaprenyl-diphospho-N-acetylmuramoyl-(N-acetylglucosamine)-L-alanyl-D-glutamyl-L-lysyl-D-alanyl-D-alanine | cytosol | 2.4.1.227 | - | -
Undecaprenyl-diphospho-N-acetylmuramoyl-(N-acetylglucosamine)- | ATP + NH3 + Undecaprenyl-diphospho-N-acetylmuramoyl-(N-acetylglucosamine)-L-alanyl-D-glutamyl-L-lysyl-D-alanyl-D-alanine => ADP + Phosphate + H+ + Undecaprenyl-diphospho-N-acetylmuramoyl-(N-acetylglucosamine)-L-alanyl-D-glutaminyl-L-lysyl-D-alanyl-D-alanine | cytosol | 6.3.1.2 | - | -
(R)-2-Hydroxyacid:NADP+ oxidoreductase | NADP + (S)-3-Sulfolactate <=> NADPH + H+ + 3-Sulfopyruvate | cytosol | 1.1.1.272 | - | -
L-serine:NADP+ 3-oxidoreductase | NADPH + H+ + 2-Aminomalonate semialdehyde => NADP + L-Serine | cytosol | 1.1.1.276 | - | -
Phosphatidylserine syntase (Ecoli) | L-Serine + CDP-diacylglycerol => CMP + phosphatidylserine (Ecoli) | cytosol | 2.7.8.8 | - | -
Phosphatidylserine decarboxylase (Ecoli) | H+ + phosphatidylserine (Ecoli) => CO2 + Phosphatidylethanolamine (Ecoli) | cytosol | 4.1.1.65 | - | -
di-trans,poly-cis-decaprenyl-diphosphate:isopentenyl-diphosphate | Isopentenyldiphosphate + all trans Decaprenyl diphosphate => PPi + Bactoprenyl diphosphate | cytosol | 2.5.1.31 | - | -
murein polymerizing transglycosylase 2 (three linked units) | Undecaprenyl-diphospho-N-acetylmuramoyl--N-acetylglucosamine-L-ala-D-glu-meso-2-6-diaminopimeloyl-D-ala-D-ala + two linked disacharide pentapeptide murein units (uncrosslinked, middle of chain) <=> Bactoprenyl diphosphate + three linked disacharide pentapeptide murein units (uncrosslinked, middle of chain) | cytosol | - | - | -
murein crosslinking transpeptidase 1A:(A2pm->D-ala) (periplasm) | three linked disacharide pentapeptide murein units (uncrosslinked, middle of chain) <=> 2 D-Alanine + three disacharide linked murein units (pentapeptide crosslinked tetrapeptide (A2pm->D-ala) tetrapeptide corsslinked tetrapeptide (A2pm->D-ala)) (middle of chain) | cytosol | - | - | -
murein D,D-carboxypeptidase (murein5px4p) (periplasm) | H2O + two disacharide linked murein units, pentapeptide crosslinked tetrapeptide (A2pm->D-ala) (middle of chain) <=> D-Alanine + two disacharide linked murein units, tetrapeptide corsslinked tetrapeptide (A2pm->D-ala) (middle of chain) | cytosol | 3.4.16.4 | - | -
murein D,D-carboxypeptidase (murein5px4px4p) (periplasm) | H2O + three disacharide linked murein units (pentapeptide crosslinked tetrapeptide (A2pm->D-ala) tetrapeptide corsslinked tetrapeptide (A2pm->D-ala)) (middle of chain) <=> D-Alanine + three disacharide linked murein units (tetrapeptide crosslinked tetrapeptide (A2pm->D-ala) & tetrapeptide corsslinked tetrapeptide (A2pm->D-ala)) (middle of chain) | cytosol | 3.4.16.4 | - | -
murein D,D-carboxypeptidase (murein5p5p) (periplasm) | H2O + two linked disacharide pentapeptide murein units (uncrosslinked, middle of chain) <=> D-Alanine + two linked disacharide pentapeptide and tetrapeptide murein units (uncrosslinked, middle of chain) | cytosol | 3.4.16.4 | - | -
murein D,D-carboxypeptidase (murein5p4p) (periplasm) | H2O + two linked disacharide pentapeptide and tetrapeptide murein units (uncrosslinked, middle of chain) <=> D-Alanine + two linked disacharide tetrapeptide murein units (uncrosslinked, middle of chain) | cytosol | 3.4.16.4 | - | -
murein D,D-carboxypeptidase (murein5p3p) (periplasm) | H2O + two linked disacharide pentapeptide and tripeptide murein units (uncrosslinked, middle of chain) <=> D-Alanine + two linked disacharide tetrapeptide and tripeptide murein units (uncrosslinked, middle of chain) | cytosol | 3.4.16.4 | - | -
murein L,D-carboxypeptidase (murein4p4p) (periplasm) | H2O + two linked disacharide tetrapeptide murein units (uncrosslinked, middle of chain) <=> D-Alanine + two linked disacharide tetrapeptide and tripeptide murein units (uncrosslinked, middle of chain) | cytosol | 3.4.17.13 | - | -
murein L,D-carboxypeptidase (murein4p3p) (periplasm) | H2O + two linked disacharide tetrapeptide and tripeptide murein units (uncrosslinked, middle of chain) <=> D-Alanine + two linked disacharide tripeptide murein units (uncrosslinked, middle of chain) | cytosol | 3.4.17.13 | - | -
murein D,D-endopeptidase (murein5px4p) (periplasm) | H2O + two disacharide linked murein units, pentapeptide crosslinked tetrapeptide (A2pm->D-ala) (middle of chain) <=> two linked disacharide pentapeptide and tetrapeptide murein units (uncrosslinked, middle of chain) | cytosol | - | - | -
5'-ribonucleotide phosphohydrolase | H2O + 5'-Ribonucleotide => Phosphate + H+ + Ribonucleoside | cytosol | 3.1.3.5 | - | -
FACOAL140(ISO) | ATP + CoA + H+ + fa1 => PPi + AMP + fa1coa | cytosol | 6.2.1.3 | - | -
FACOAL150(anteiso) | ATP + CoA + H+ + fa4 => PPi + AMP + fa4coa | cytosol | 6.2.1.3 | - | -
FACOAL150(ISO) | ATP + CoA + H+ + fa3 => PPi + AMP + fa3coa | cytosol | 6.2.1.3 | - | -
FACOAL160(ISO) | ATP + CoA + H+ + fa6 => PPi + AMP + fa6coa | cytosol | 6.2.1.3 | - | -
FACOAL170(anteiso) | ATP + CoA + H+ + fa12 => PPi + AMP + fa12coa | cytosol | 6.2.1.3 | - | -
FACOAL170(ISO) | ATP + CoA + H+ + fa11 => PPi + AMP + fa11coa | cytosol | 6.2.1.3 | - | -
Dinucleotide nucleotidohydrolase | H2O + Dinucleotide => 2 Mononucleotide | cytosol | 3.6.1.9 | - | -
Aldehyde:NAD+ oxidoreductase | H2O + NAD + RCHO => NADH + Carboxylic acid + 2 H+ | cytosol | 1.2.1.3 | - | -
3-Acylpyruvate acylhydrolase | H2O + 3-Acylpyruvate => Pyruvate + Carboxylic acid + H+ | cytosol | 3.7.1.5 | - | -
Secondary_alcohol:NAD+ oxidoreductase | NADH + H+ + Ketone => NAD + Secondary alcohol | cytosol | 1.1.1.1 | - | -
primary_alcohol:NADP+ oxidoreductase | NADPH + H+ + RCHO => NADP + 1-Alcohol | cytosol | 1.1.1.2, 1.1.1.71 | - | -
Orthophosphoric-monoester phosphohydrolase (alkaline optimum) | H2O + Phosphate monoester => Phosphate + Alcohol + H+ | cytosol | 3.1.3.1, 3.1.3.2 | - | -
Carboxylic-ester hydrolase | H2O + Carboxylic ester => Carboxylic acid + Alcohol + H+ | cytosol | 3.1.1.1 | - | -
Dethiobiotin:sulfur sulfurtransferase | 2 S-Adenosyl-L-methionine + S + Dethiobiotin => 2 L-Methionine + BIOT + 2 5'-Deoxyadenosine | cytosol | 2.8.1.6 | - | -
Formate acetyltransferase-glycine | S-Adenosyl-L-methionine + Dihydroflavodoxin + [Formate C-acetyltransferase]-glycine <=> L-Methionine + 5'-Deoxyadenosine + Flavodoxin semiquinone + [Formate C-acetyltransferase]-glycin-2-yl radical | cytosol | 1.97.1.4 | - | -
L-Histidinal:NAD+ oxidoreductase | 2 NADH + H+ + L-Histidine => H2O + 2 NAD + L-Histidinal | cytosol | 1.1.1.23 | - | -
2-Lysophosphatidylcholine acylhydrolase | 2 H2O + Lecithin => 2 Carboxylic acid + 2 H+ + Glycerophosphocholine | cytosol | 3.1.1.5 | - | -
(S)-2-Hydroxy-acid:oxygen 2-oxidoreductase | O2 + (S)-2-Hydroxyacid => H2O2 + 2-Oxo acid | cytosol | 1.1.3.15 | - | -
rxn05778 | NADH + NH3 + 2-Oxo acid => H2O + NAD + alpha-Amino acid | cytosol | 1.4.1.1, 1.4.1.2, 1.4.1.3, 1.4.1.4, 1.4.1.5, 1.4.1.7, 1.4.1.8, 1.4.1.9, 1.4.1.10, 1.4.1.12, 1.4.1.15, 1.4.1.19, 1.4.1.20 | - | -
rxn05779 | NADPH + NH3 + 2-Oxo acid => H2O + NADP + alpha-Amino acid | cytosol | 1.4.1.1, 1.4.1.2, 1.4.1.3, 1.4.1.4, 1.4.1.5, 1.4.1.7, 1.4.1.8, 1.4.1.9, 1.4.1.10, 1.4.1.12, 1.4.1.15, 1.4.1.19, 1.4.1.20 | - | -
triacylglycerol acylhydrolase | H2O + Triglyceride => Carboxylic acid + H+ + 1,2-Diacyl-sn-glycerol | cytosol | 3.1.1.3, 3.1.1.34, 3.1.1.79 | - | -
1,2-Diacyl-sn-glycerol acylhydrolase | H2O + 1,2-Diacyl-sn-glycerol => Carboxylic acid + H+ + 2-Glyceride | cytosol | 3.1.1.3 | - | -
acyl-[acyl-carrier-protein]:NAD+ oxidoreductase | NADH + H+ + trans-2,3-Dehydroacyl-[acyl-carrier protein] => NAD + Acyl-[acyl-carrier protein] | cytosol | 1.3.1.9 | - | -
NADH:ubiquinone oxidoreductase | NADH + H+ + Q => NAD + QH2 | cytosol | 1.6.5.3 | - | -
UDP-N-acetyl-D-glucosamine:beta-D-galactosyl-1,4-N-acetyl-D- | UDP-N-acetylglucosamine + beta-D-Galactosyl-1,4-N-acetyl-D-glucosaminyl-R <=> UDP + N-Acetyl-beta-D-glucosaminyl-1,6-beta-D-galactosyl-1,4-N-acetyl-D- glucosaminyl-R | cytosol | 2.4.1.150 | - | -
rxn06285 | S-Adenosyl-L-methionine + DNA adenine => S-Adenosyl-homocysteine + H+ + DNA 6-methylaminopurine | cytosol | 2.1.1.72 | - | -
tRNA-uridine uracilmutase | tRNA uridine => tRNA pseudouridine | cytosol | 5.4.99.12 | - | -
alpha-L-fucoside fucohydrolase | H2O + alpha-L-Fucoside => Alcohol + L-Fucose | cytosol | 3.2.1.51 | - | -
(3R)-3-Hydroxyacyl-CoA hydro-lyase | (R)-3-Hydroxyacyl-CoA <=> H2O + cis-2,3-Dehydroacyl-CoA | cytosol | 4.2.1.17 | - | -
S-Adenosyl-L-methionine:unsaturated-phospholipid methyltransferase | S-Adenosyl-L-methionine + Phospholipid olefinic fatty acid => S-Adenosyl-homocysteine + H+ + Phospholipid cyclopropane fatty acid | cytosol | 2.1.1.79 | - | -
ADP-D-ribosyl-[dinitrogen reductase] ADPribosylhydrolase | H2O + ADP-D-ribosyl-[dinitrogen reductase] <=> ADP-D-ribose + [Dinitrogen reductase] | cytosol | 3.2.2.24 | - | -
5,10-Methylenetetrahydrofolate:tRNA-UpsiC | 5-10-Methylenetetrahydrofolate + FADH2 + tRNA UpsiC => FAD + Tetrahydrofolate + tRNA TpsiC | cytosol | 2.1.1.74 | - | -
tRNA-guanine:queuine tRNA-ribosyltransferase | Base Q + tRNA guanine => H+ + Guanine + tRNA queuine | cytosol | 2.4.2.29 | - | -
Monoamide of a dicarboxylic acid amidohydrolase | H2O + Monoamide of a dicarboxylic acid => NH3 + Dicarboxylate | cytosol | 3.5.1.3 | - | -
NADH:protein-disulfide oxidoreductase | NAD + Protein dithiol => NADH + H+ + Protein disulfide | cytosol | 1.8.1.8 | - | -
NADPH:protein-disulfide oxidoreductase | NADP + Protein dithiol <=> NADPH + H+ + Protein disulfide | cytosol | 1.8.1.8 | - | -
UDPglucose:poly(glycerol-phosphate) alpha-D-glucosyltransferase | UDP-glucose + (Glycerophosphate)n <=> UDP + alpha-D-Glucosylpoly(glycerol phosphate) | cytosol | 2.4.1.52 | - | -
S-(2-Hydroxyacyl)glutathione hydrolase | H2O + S-(2-Hydroxyacyl)glutathione => GSH + 2-Hydroxy carboxylate | cytosol | 3.1.2.6 | - | -
arsenate reductase | 2 GSH + 2 H+ + Arsenate <=> H2O + Oxidized glutathione + Arsenite | cytosol | 1.20.4.1 | - | -
(5-Glutamyl)-peptide:amino-acid 5-glutamyltransferase | H+ + Amino acid + (5-L-Glutamyl)-peptide <=> Peptide + 5-L-Glutamyl amino acid | cytosol | 2.3.2.2 | - | -
(5-Glutamyl)-peptide:amino-acid 5-glutamyltransferase | H+ + Se-Methylselenocysteine + (5-L-Glutamyl)-peptide <=> 5-L-Glutamyl-Se-methylselenocysteine + Peptide | cytosol | 2.3.2.2 | - | -
Aminoacyl-tRNA aminoacylhydrolase | H2O + N-Substituted aminoacyl-tRNA => H+ + tRNA + N-Substituted amino acid | cytosol | 3.1.1.29 | - | -
Phosphatidylcholine:retinol-(cellular-retinol-binding-protein) | Lecithin + Retinol-(cellular-retinol-binding-protein) <=> 3-Lysolecithin + Retinyl-ester-(cellular-retinol-binding-protein) | cytosol | 2.3.1.135 | - | -
2-Acyl-sn-glycero-3-phosphocholine acylhydrolase | H2O + 3-Lysolecithin => Carboxylic acid + H+ + Glycerophosphocholine | cytosol | 3.1.1.5 | - | -
D-Galactosyl-N-acetyl-D-galactosaminyl-(N-acetylneuraminyl)-D- | H2O + GM1 => Galactose + GM2 | cytosol | 3.2.1.23 | - | -
Cyanoglycoside glucohydrolase | H2O + Cyanoglycoside => D-Glucose + Cyanohydrin | cytosol | 3.2.1.21 | - | -
rxn06889 | cis-3-Chloro-2-propene-1-ol => 2 H+ + cis-3-Chloroallyl aldehyde | cytosol | 1.1.1.1 | - | -
Formyl-L-methionyl peptide amidohydrolase | H2O + Formyl-L-methionyl peptide <=> Formate + H+ + Methionyl peptide | cytosol | 3.5.1.88 | - | -
rubredoxin:superoxide oxidoreductase | 2 H+ + O2- + Reduced rubredoxin <=> H2O2 + Oxidized rubredoxin | cytosol | 1.15.1.2 | - | -
rxn07056 | H2O + Amide => NH3 + Carboxylic acid | cytosol | 3.5.1.1, 3.5.1.2, 3.5.1.3, 3.5.1.4, 3.5.1.5, 3.5.1.6, 3.5.1.12, 3.5.1.19, 3.5.1.20, 3.5.1.29, 3.5.1.30, 3.5.1.35, 3.5.1.38, 3.5.1.42, 3.5.1.43, 3.5.1.44 | - | -
rxn07059 | NH3 + Amide => H2O + H+ + Amidines | cytosol | 3.5.3.5, 3.5.3.6, 3.5.3.9, 3.5.3.12, 3.5.3.13 | - | -
FAD AMP-lyase (cyclic-FMN-forming) | AMP + Riboflavin cyclic-4',5'-phosphate => FAD | cytosol | 4.6.1.15 | - | -
rxn07846 | 2 GTP <=> 2 PPi + cdiGMP | cytosol | 4.6.1.- | - | -
3-oxoacyl-[acyl-carrier-protein] reductase (n-C12:1) | NADPH + H+ + 3-oxo-cis-dodec-5-enoyl-[acyl-carrier protein] => NADP + (R)-3-hydroxy-cis-dodec-5-enoyl-[acyl-carrier protein] | cytosol | 1.1.1.100 | - | -
3-oxoacyl-[acyl-carrier-protein] reductase (n-C14:1) | NADPH + H+ + 3-oxo-cis-myristol-7-eoyl-[acyl-carrier protein] => NADP + (R)-3-hydroxy-cis-myristol-7-eoyl-[acyl-carrier protein] | cytosol | 1.1.1.100 | - | -
3-oxoacyl-[acyl-carrier-protein] reductase (n-C16:1) | NADPH + H+ + 3-oxo-cis-palm-9-eoyl-[acyl-carrier protein] => NADP + (R)-3-hydroxy-cis-palm-9-eoyl-[acyl-carrier protein] | cytosol | 1.1.1.100 | - | -
3-oxoacyl-[acyl-carrier-protein] reductase (n-C18:0) | NADPH + H+ + 3-Oxooctadecanoyl-[acyl-carrier protein] => NADP + R-3-Hydroxyoctadecanoyl-acyl-carrierprotein- | cytosol | 1.1.1.100 | - | -
3-oxoacyl-[acyl-carrier-protein] reductase (n-C18:1) | NADPH + H+ + 3-oxo-cis-vacc-11-enoyl-[acyl-carrier protein] => NADP + (R)-3-hydroxy-cis-vacc-11-enoyl-[acyl-carrier protein] | cytosol | 1.1.1.100 | - | -
3-oxoacyl-[acyl-carrier-protein] reductase (n-C4:0) | NADPH + H+ + Acetoacetyl-ACP => NADP + (R)-3-Hydroxyacyl-[acyl-carrier protein] | cytosol | 1.1.1.100 | - | -
4-amino-2-methyl-5-phosphomethylpyrimidine synthetase | H2O + NAD + AIR => NADH + 2 Formate + 4 H+ + 4-Amino-5-phosphomethyl-2-methylpyrimidine | cytosol | - | - | -
Biotin synthase | S-Adenosyl-L-methionine + S + Dethiobiotin => L-Methionine + H+ + BIOT + 5'-Deoxyadenosine | cytosol | 2.8.1.6 | - | -
diacylglycerol kinase (n-C12:0) | ATP + 1,2-Diacyl-sn-glycerol didodecanoyl => ADP + 1,2-didodecanoyl-sn-glycerol 3-phosphate | cytosol | 2.7.1.107 | - | -
diacylglycerol kinase (n-C14:0) | ATP + 1,2-Diacyl-sn-glycerol ditetradecanoyl => ADP + 1,2-ditetradecanoyl-sn-glycerol 3-phosphate | cytosol | 2.7.1.107 | - | -
diacylglycerol kinase (n-C14:1) | ATP + 1,2-Diacyl-sn-glycerol ditetradec-7-enoyl => ADP + 1,2-ditetradec-7-enoyl-sn-glycerol 3-phosphate | cytosol | 2.7.1.107 | - | -
diacylglycerol kinase (n-C16:0) | ATP + 1,2-Diacyl-sn-glycerol dihexadecanoyl => ADP + 1,2-dihexadecanoyl-sn-glycerol 3-phosphate | cytosol | 2.7.1.107 | - | -
diacylglycerol kinase (n-C16:1) | ATP + 1,2-Diacyl-sn-glycerol dihexadec-9-enoyl => ADP + 1,2-dihexadec-9-enoyl-sn-glycerol 3-phosphate | cytosol | 2.7.1.107 | - | -
diacylglycerol kinase (n-C18:0) | ATP + 1,2-Diacyl-sn-glycerol dioctadecanoyl => ADP + 1,2-dioctadecanoyl-sn-glycerol 3-phosphate | cytosol | 2.7.1.107 | - | -
diacylglycerol kinase (n-C18:1) | ATP + 1,2-Diacyl-sn-glycerol dioctadec-11-enoyl => ADP + 1,2-dioctadec-11-enoyl-sn-glycerol 3-phosphate | cytosol | 2.7.1.107 | - | -
enoyl-[acyl-carrier-protein] reductase (NADH) (n-C12:1) | NADH + H+ + trans-3-cis-5-dodecenoyl-[acyl-carrier protein] => NAD + cis-dodec-5-enoyl-[acyl-carrier protein] | cytosol | 1.3.1.9 | - | -
enoyl-[acyl-carrier-protein] reductase (NADH) (n-C14:1) | NADH + H+ + trans-3-cis-7-myristoleoyl-[acyl-carrier protein] => NAD + Tetradecenoyl-ACP | cytosol | 1.3.1.9 | - | -